Organism: Magnolia biondii
Source: MapMan bin assignment (PLAZA 5.0)

Arginine methyltransferase (2):
MBI13_g33580_MAGBIO, MBI13_g46508_MAGBIO

MapMan bin: RNA processing > pre-mRNA splicing > spliceosome-associated non-snRNP MOS4-associated complex (MAC) > recruitment to spliceosome
Identifier: 16.2.5.3
Parent bin: RNA processing > pre-mRNA splicing > spliceosome-associated non-snRNP MOS4-associated complex (MAC)
Child terms with annotated genes: RNA processing > pre-mRNA splicing > spliceosome-associated non-snRNP MOS4-associated complex (MAC) > recruitment to spliceosome > arginine methyltransferase (PRMT5/CAU1) (2)
